# Biosynthesis of various antibiotics - Mesobacillus jeotgali
KEGG pathway mjo00998
Organism: Mesobacillus jeotgali (Prokaryotes > Bacteria > Bacilli > Mesobacillus)
Projected from a reference pathway through KEGG orthologs, so not all of it need apply to this organism.
Class: Metabolism > Biosynthesis of other secondary metabolites

Reactions:
  Anthraniloyl-CoA => 2-Methylquinolin-4-ol. Anthraniloyl-CoA + 2 Malonyl-CoA <=> 2-Methylquinolin-4-ol + 3 CO2 + 3 CoA (R12049, EC 2.3.1.-). Catalysed by acyl carrier protein: FOF60_08580.
